Organism: Desmonostoc muscorum LEGE 12446. Proteins placed by automatic annotation (unreviewed entries).

Sub-pathway: D-glyceraldehyde 3-phosphate and acetaldehyde from 2-deoxy-alpha-D-ribose 1-phosphate
Step 2 of 2: deoxyribose-phosphate aldolase (EC 4.1.2.4). Genes: deoC (IQ276_29265, A0A8J6ZWA7)
  2-deoxy-D-ribose 5-phosphate = D-glyceraldehyde 3-phosphate + acetaldehyde [RHEA:12821]

Pathway: 2-deoxy-D-ribose 1-phosphate degradation (carbohydrate degradation) in Desmonostoc muscorum LEGE 12446.
